UMP biosynthesis via salvage pathway in Thermobacillus composti KWC4

Class: Pyrimidine metabolism. Proteins placed by automatic annotation (unreviewed entries).

Sub-pathway: UMP from uracil
Step 1 of 1: uracil phosphoribosyltransferase (EC 2.4.2.9). Genes: upp (Theco_3869, L0EKT7)
  UMP + diphosphate = 5-phospho-alpha-D-ribose 1-diphosphate + uracil [RHEA:13017]
